Porphyrin metabolism

Organism: Schizosaccharomyces pombe
Source: Reactome R-SPO-189445; GO: porphyrin-containing compound metabolic process (GO:0006778)

Inferred computationally, by protein orthology, from the curated human pathway; names of forms and residue numbers follow that pathway's proteins.

Part of: Metabolism
Sub-pathways:
- Heme biosynthesis
- Heme degradation

Members (sub-pathways included) (12): abc2, abc3, cox10, etp1, hem1, hem12, hem13, hem14, hem15, hem2, hem3, ups1